UDP-alpha-D-glucuronate biosynthesis in Rhodoferax lacus

Class: Nucleotide-sugar biosynthesis. Proteins placed by automatic annotation (unreviewed entries).

Sub-pathway: UDP-alpha-D-glucuronate from UDP-alpha-D-glucose
Step 1 of 1: UDP-glucose 6-dehydrogenase (EC 1.1.1.22). Genes: DIC66_08110 (A0A3E1RDK2)
  UDP-alpha-D-glucose + 2 NAD(+) + H2O = UDP-alpha-D-glucuronate + 2 NADH + 3 H(+) [RHEA:23596]
